A KEGG organism pathway
Organism: Xenorhabdus stockiae (Prokaryotes > Bacteria > Enterobacteria > Xenorhabdus)
The steps and any description are KEGG's general ones. This genome's genes are matched to them by orthology.
Only part of this genome's gene assignments is listed here.

Reactions
- 2-Oxo-2,3-dihydrofuran-5-acetate => 3-Oxoadipate. 2-Oxo-2,3-dihydrofuran-5-acetate + H2O <=> 3-Oxoadipate (R02991, EC 3.1.1.24). Catalysed by 3-oxoadipate enol-lactonase: AB0856_001805.
- Cyclohexane-1-carboxylate => trans-4-Hydroxycyclohexanecarboxylate. Cyclohexane-1-carboxylate + 2 Reduced ferredoxin + Oxygen + 2 H+ <=> trans-4-Hydroxycyclohexanecarboxylate + 2 Oxidized ferredoxin + H2O (R13327, EC 1.14.15.40). Catalysed by ferredoxin, 2Fe-2S: fdx (AB0856_001210).
- 3-Oxoadipyl-CoA => Succinyl-CoA + Acetyl-CoA. Succinyl-CoA + Acetyl-CoA <=> CoA + 3-Oxoadipyl-CoA (R00829, EC 2.3.1.16, 2.3.1.174). Catalysed by acetyl-CoA acyltransferase: fadA (AB0856_000772), fadI (AB0856_001277); 3-oxoadipyl-CoA thiolase: pcaF (AB0856_000576).
- 4-Hydroxybenzoyl-CoA => 4-Hydroxybenzoate. 4-Hydroxybenzoyl-CoA + H2O <=> 4-Hydroxybenzoate + CoA (R01301, EC 3.1.2.23). Catalysed by 4-hydroxybenzoyl-CoA thioesterase: AB0856_001789.
- 3-Hydroxypimeloyl-CoA => 3-Oxopimeloyl-CoA. 3-Hydroxypimeloyl-CoA + NAD+ <=> 3-Oxopimeloyl-CoA + NADH + H+ (R05305, EC 1.1.1.35). Catalysed by 3-hydroxyacyl-CoA dehydrogenase / enoyl-CoA hydratase / 3-hydroxybutyryl-CoA epimerase: fadJ (AB0856_001278); 3-hydroxyacyl-CoA dehydrogenase / enoyl-CoA hydratase / 3-hydroxybutyryl-CoA epimerase / enoyl-CoA isomerase: fadB (AB0856_000773).
- 3-Oxopimeloyl-CoA => Glutaryl-CoA. 3-Oxopimeloyl-CoA + CoA <=> Glutaryl-CoA + Acetyl-CoA (R05586, EC 2.3.1.16). Catalysed by acetyl-CoA acyltransferase: fadA, fadI.
- Crotonoyl-CoA => (S)-3-Hydroxybutanoyl-CoA. (S)-3-Hydroxybutanoyl-CoA <=> Crotonoyl-CoA + H2O (R03026, EC 4.2.1.17). Catalysed by 3-hydroxyacyl-CoA dehydrogenase / enoyl-CoA hydratase / 3-hydroxybutyryl-CoA epimerase: fadJ; 3-hydroxyacyl-CoA dehydrogenase / enoyl-CoA hydratase / 3-hydroxybutyryl-CoA epimerase / enoyl-CoA isomerase: fadB.
- Acetoacetyl-CoA => Acetyl-CoA. 2 Acetyl-CoA <=> CoA + Acetoacetyl-CoA (R00238, EC 2.3.1.16). Catalysed by acetyl-CoA acyltransferase: fadA, fadI.

The pathway described above: Benzoate degradation - Xenorhabdus stockiae
KEGG pathway xsk00362
Class: Metabolism > Xenobiotics biodegradation and metabolism
